# Solute transport > channels > mechanosensitive ion channel (Piezo)

Organism: Capsicum annuum
Source: MapMan bin assignment (PLAZA 5.0)

Genes assigned to this bin (1):
- CAN.G956.11

Identifier: 24.3.17
Parent bin: Solute transport > channels
